D-Amino acid metabolism - Sulfuritalea hydrogenivorans
KEGG pathway shd00470
Organism: Sulfuritalea hydrogenivorans (Prokaryotes > Bacteria > Betaproteobacteria > Sulfuritalea)
Projected from a reference pathway through KEGG orthologs, so not all of it need apply to this organism.
Class: Metabolism > Metabolism of other amino acids

Reactions:
D-Ornithine <=> 5-Amino-2-oxopentanoic acid. D-Ornithine + 2-Oxo acid <=> 5-Amino-2-oxopentanoic acid + D-Amino acid (R02459, EC 2.6.1.21). Catalysed by D-alanine transaminase: SUTH_00240.
D-Arginine <=> 5-Guanidino-2-oxopentanoate. D-Arginine + 2-Oxo acid <=> 5-Guanidino-2-oxopentanoate + D-Amino acid (R02924, EC 2.6.1.21). Catalysed by D-alanine transaminase: SUTH_00240.
L-Alanine <=> D-Alanine (R00401, EC 5.1.1.1). Catalysed by alanine racemase: SUTH_02250.
D-Alanine <=> Pyruvate. D-Alanine + 2-Oxoglutarate <=> Pyruvate + D-Glutamate (R01148, EC 2.6.1.21). Catalysed by D-alanine transaminase: SUTH_00240.
D-Alanine => D-Alanyl-D-alanine. ATP + 2 D-Alanine <=> ADP + Orthophosphate + D-Alanyl-D-alanine (R01150, EC 6.3.2.4). Catalysed by D-alanine-D-alanine ligase: SUTH_03070.
D-Alanine <=> Pyruvate. D-Amino acid + Pyruvate <=> 2-Oxo acid + D-Alanine (R01344, EC 2.6.1.21). Catalysed by D-alanine transaminase: SUTH_00240.
D-Glutamate => UDP-N-acetylmuramoyl-L-alanyl-D-glutamate. ATP + UDP-N-acetylmuramoyl-L-alanine + D-Glutamate <=> ADP + Orthophosphate + UDP-N-acetylmuramoyl-L-alanyl-D-glutamate (R02783, EC 6.3.2.9). Catalysed by UDP-N-acetylmuramoylalanine--D-glutamate ligase: SUTH_03075.
L-Glutamate <=> D-Glutamate (R00260, EC 5.1.1.3). Catalysed by glutamate racemase: SUTH_02311.
D-Phenylalanine => Phenylpyruvate. D-Phenylalanine + H2O + Quinone <=> Phenylpyruvate + Ammonia + Hydroquinone (R01374, EC 1.4.5.1). Catalysed by D-amino-acid dehydrogenase: SUTH_02219.
D-Phenylalanine <=> Phenylpyruvate. D-Phenylalanine + 2-Oxoglutarate <=> Phenylpyruvate + D-Glutamate (R01582, EC 2.6.1.21). Catalysed by D-alanine transaminase: SUTH_00240.
LL-2,6-Diaminoheptanedioate <=> meso-2,6-Diaminoheptanedioate (R02735, EC 5.1.1.7). Catalysed by diaminopimelate epimerase: SUTH_00149.
meso-2,6-Diaminoheptanedioate => L-Lysine. meso-2,6-Diaminoheptanedioate <=> L-Lysine + CO2 (R00451, EC 4.1.1.20). Catalysed by diaminopimelate decarboxylase: SUTH_00582, SUTH_02148.
D-Lysine => 6-Amino-2-oxohexanoate. D-Lysine + 2-Oxo acid <=> 6-Amino-2-oxohexanoate + D-Amino acid (R02851, EC 2.6.1.21). Catalysed by D-alanine transaminase: SUTH_00240.
